A KEGG organism pathway
Organism: Podospora bellae-mahoneyi (Eukaryotes > Fungi > Ascomycetes > Sordariomycetes)
Genes are placed on KEGG's reference pathway by orthology. The organism may not use every step.
Only part of this genome's gene assignments is listed here.

## Interactions and regulation (reference wiring, genes placed by orthology)
- Sirolimus (JAN/USAN/INN) is linked to TOR1 (relation type not given).
- TOR1 activates the complex of SMD3 + SIN3.
- SLN1 indirectly inhibits MgSsk1.
- MgSsk1 indirectly activates wis1.
- wis1 activates HOG1 by phosphorylation.
- HOG1 indirectly activates CKA2/CKB2/CKB1.
- PKC1_2 activates BCK1 by phosphorylation.
- BCK1 activates MKK1 by phosphorylation.
- MKK1 activates tmk2 by phosphorylation.
- FIS1 activates DNM1.
- DNM1 activates ATG11.
- The complex of MDM12_2 + MMM1 activates DNM1.

## Genes
- MSS4 (QC761_509630): Phosphatidylinositol-4-phosphate 5-kinase [K00889; EC 2.7.1.68]
- MIP1 (QC761_707570): DNA-directed DNA polymerase gamma mip1 [K02332; EC 2.7.7.7]
- PKC1_2 (QC761_608430): Serine/threonine kinase [K02677; EC 2.7.11.13]
- CKA2 (QC761_111090): Casein kinase II subunit alpha' [K03097; EC 2.7.11.1]
- CKB2 (QC761_113880): casein kinase 2 regulatory subunit [K03115]
- CKB1 (QC761_403900): casein kinase 2 regulatory subunit [K03115]
- HOG1 (QC761_123930): MAPK protein hog1 [K04441; EC 2.7.11.24]
- tmk2 (QC761_213340): mitogen-activated protein kinase 7 [K04464; EC 2.7.11.24]
- TOR1 (QC761_409630): phosphatidylinositol kinase-related protein kinase tor1 [K07203; EC 2.7.11.1]
- ATG1 (QC761_710890): Serine/threonine-protein kinase [K08269; EC 2.7.11.1]
- MKK1 (QC761_710270): Protein kinase C signaling pathway involved MAPKK protein [K08294; EC 2.7.12.2]
- ATG11 (QC761_114210): autophagy-related protein 11 [K08330]
- ATG8 (QC761_305250): GABA(A) receptor-associated protein [K08341]
- YME1 (QC761_306030): ATP-dependent metalloprotease [K08955; EC 3.4.24.-]
- SMD3 (QC761_209040): small nuclear ribonucleoprotein D3 [K11088]
- wis1 (QC761_115320): MAP kinase kinase Wis1 [K11227; EC 2.7.12.2]
- BCK1 (QC761_509370): mitogen-activated protein kinase kinase kinase [K11229; EC 2.7.11.25]
- SLN1 (QC761_200220): Histidine kinase osmosensor [K11231; EC 2.7.13.3]
- MgSsk1 (QC761_121260): osomolarity two-component system, response regulator SSK1 [K11233]
- SIN3 (QC761_108910): Transcriptional regulatory protein sin3 [K11644]
- QC761_212900: hypothetical protein [K11841; EC 3.4.19.12]
- DNM1 (QC761_112670): Dynamin-related GTPase protein [K17065; EC 3.6.5.5]
- MMM1 (QC761_702350): maintenance of mitochondrial morphology protein 1 [K17764]
- MDM12_2 (QC761_103220): mitochondrial distribution and morphology protein 12 [K17765]
- YLH47 (QC761_101780): mitochondrial proton/calcium exchanger protein [K17800]
- FIS1 (QC761_303970): mitochondrial fission 1 protein [K17969]
- PTC6 (QC761_604190): Protein phosphatase 2C 6 [K19708; EC 3.1.3.16, 3.1.3.43]

Name of this pathway: Mitophagy - yeast - Podospora bellae-mahoneyi
KEGG pathway pbel04139
Class: Cellular Processes > Transport and catabolism
